# Cell cycle organisation > mitosis and meiosis > meiotic recombination > meiotic double strand break initiation > accessory protein (DFO)

Organism: Zea mays
Source: MapMan bin assignment (PLAZA 5.0)

Genes assigned to this bin (2):
- LOC100194299 (uncharacterized LOC100194299)
- Zm00001eb025660

Identifier: 13.3.5.2.5
Parent bin: Cell cycle organisation > mitosis and meiosis > meiotic recombination > meiotic double strand break initiation
